EMBL GEMs Paenibacillus durus DSM 1735: Anaplerotic Reactions
Organism: Paenibacillus durus DSM 1735
5 reactions and 6 genes.
The model file names no subsystems; reactions are grouped by the subsystem or pathway that their identifiers have in BiGG, VMH, KEGG or MetaCyc, so a group may be only a fragment of its pathway.

reaction | equation | compartment | EC | gene rule | PMID
Malic enzyme (NAD) | L-Malate + Nicotinamide adenine dinucleotide => CO2 + Nicotinamide adenine dinucleotide - reduced + Pyruvate | cytosol | 1.1.1.39 | WP_042206455.1 | -
Malic enzyme (NADP) | L-Malate + Nicotinamide adenine dinucleotide phosphate => CO2 + Nicotinamide adenine dinucleotide phosphate - reduced + Pyruvate | cytosol | 1.1.1.40 | WP_042205344.1 or WP_042206455.1 | -
Inorganic diphosphatase | H2O + Diphosphate => H+ + 2 Phosphate | cytosol | 3.6.1.1 | WP_042205442.1 or WP_042206033.1 or WP_042206948.1 | -
Inorganic triphosphatase | H2O + Inorganic triphosphate => H+ + Phosphate + Diphosphate | cytosol | 3.6.1.25 | WP_042206033.1 or WP_042206948.1 | -
Phosphoenolpyruvate carboxylase | CO2 + H2O + Phosphoenolpyruvate => H+ + Oxaloacetate + Phosphate | cytosol | 4.1.1.31 | WP_042209649.1 | -

Genes: WP_042206455.1, WP_042205344.1, WP_042205442.1, WP_042206033.1, WP_042206948.1, WP_042209649.1